Organism: Chloebia gouldiae. Proteins placed by automatic annotation (unreviewed entries).

Sub-pathway: (S)-dihydroorotate from bicarbonate
Step 2 of 3: aspartate carbamoyltransferase (EC 2.1.3.2); carbamoyl-phosphate synthase (glutamine-hydrolyzing) (EC 6.3.5.5); dihydroorotase (EC 3.5.2.3); carbamoyl-phosphate synthase (ammonia) (EC 6.3.4.16); glutaminase (EC 3.5.1.2). Genes: DV515_00016487 (A0A3L8RS86)
  carbamoyl phosphate + L-aspartate = N-carbamoyl-L-aspartate + phosphate + H(+) [RHEA:20013]
  hydrogencarbonate + L-glutamine + 2 ATP + H2O = carbamoyl phosphate + L-glutamate + 2 ADP + phosphate + 2 H(+) [RHEA:18633]
  (S)-dihydroorotate + H2O = N-carbamoyl-L-aspartate + H(+) [RHEA:24296]
  hydrogencarbonate + NH4(+) + 2 ATP = carbamoyl phosphate + 2 ADP + phosphate + 2 H(+) [RHEA:18029]
  L-glutamine + H2O = L-glutamate + NH4(+) [RHEA:15889]

Sub-pathway: UMP from orotate
Step 2 of 2: orotidine-5'-phosphate decarboxylase (EC 4.1.1.23); orotate phosphoribosyltransferase (EC 2.4.2.10). Genes: DV515_00005640 (A0A3L8SMV8)
  orotidine 5'-phosphate + H(+) = UMP + CO2 [RHEA:11596]
  orotidine 5'-phosphate + diphosphate = orotate + 5-phospho-alpha-D-ribose 1-diphosphate [RHEA:10380]

Pathway: UMP biosynthesis via de novo pathway (pyrimidine metabolism) in Chloebia gouldiae.
